Lysine biosynthesis in unclassified Veillonellaceae (metagenomic species pangenome msp_1065)
Subsystem of Gut microbiome atlas model msp_1065, a genome-scale metabolic model of unclassified Veillonellaceae (metagenomic species pangenome msp_1065). It holds 13 reactions.
The model file names no subsystems; reactions are grouped by the subsystem or pathway that their identifiers have in BiGG, VMH, KEGG or MetaCyc, so a group may be only a fragment of its pathway.

reaction | equation | compartment | EC | gene rule | PMID
L-2-Aminoadipate:2-oxoglutarate aminotransferase | 2-Oxoglutarate + L-2-Aminoadipate <-> L-Glutamate + 2-Oxoadipate | cytosol | 2.6.1.39 | - | -
Acetyl-L,L-diaminopimelate aminotransferase | 2-Oxoglutarate + N-acetyl-LL-2,6-diaminopimelate <-> L-Glutamate + L-2-Acetamido-6-oxopimelate | cytosol | 2.6.1.- | - | -
N-Succinyl-L-2,6-diaminoheptanedioate:2-ocoglytarate | 2-Oxoglutarate + N-Succinyl-L-2,6-diaminopimelate <-> L-Glutamate + N-Succinyl-L-2-amino-6-oxopimelate | cytosol | 2.6.1.17 | - | -
Acetyl-CoA:L-2,3,4,5-tetrahydrodipicolinate N2-acetyltransferase | H2O + Acetyl-CoA + tetrahydrodipicolinate <-> CoA + L-2-Acetamido-6-oxopimelate | cytosol | 2.3.1.89 | - | -
N6-Acetyl-LL-2,6-diaminoheptanedioate amidohydrolase | H2O + N-acetyl-LL-2,6-diaminopimelate -> Acetate + LL-2,6-Diaminopimelate | cytosol | 3.5.1.47 | - | -
N-Succinyl-LL-2,6-diaminoheptanedioate amidohydrolase | H2O + N-Succinyl-L-2,6-diaminopimelate <-> Succinate + LL-2,6-Diaminopimelate | cytosol | 3.5.1.18 | - | -
LL-2,6-Diaminoheptanedioate 2-epimerase | LL-2,6-Diaminopimelate <-> meso-2,6-Diaminopimelate | cytosol | 5.1.1.7 | - | -
meso-2,6-Diaminoheptanedioate carboxy-lyase | H+ + meso-2,6-Diaminopimelate -> CO2 + L-Lysine | cytosol | 4.1.1.20 | - | -
UDP-N-acetylmuramoyl-L-alanyl-D-glutamate:meso-2,6- | ATP + meso-2,6-Diaminopimelate + UDP-N-acetylmuramoyl-L-alanyl-D-glutamate -> ADP + Phosphate + H+ + UDP-N-acetylmuramoyl-L-alanyl-D-gamma-glutamyl-meso-2-6-diaminopimelate | cytosol | 6.3.2.13 | - | -
UDP-N-acetylmuramoyl-L-alanyl-D-glutamyl-meso-2,6- | ATP + Ala-Ala + UDP-N-acetylmuramoyl-L-alanyl-D-gamma-glutamyl-meso-2-6-diaminopimelate -> ADP + Phosphate + H+ + UDP-N-acetylmuramoyl-L-alanyl-D-glutamyl-6-carboxy-L-lysyl-D-alanyl- D-alanine | cytosol | 6.3.2.10, 6.3.2.15 | - | -
LL-2,6-diaminoheptanedioate:2-oxoglutarate aminotransferase | 2-Oxoglutarate + LL-2,6-Diaminopimelate -> H2O + L-Glutamate + H+ + tetrahydrodipicolinate | cytosol | 2.6.1.83 | - | -
2,3,4,5-Tetrahydrodipicolinate:NAD+ oxidoreductase | NAD + tetrahydrodipicolinate <-> NADH + H+ + Dihydrodipicolinate | cytosol | 1.3.1.26 | - | -
2,3,4,5-Tetrahydrodipicolinate:NADP+ oxidoreductase | NADP + tetrahydrodipicolinate <-> NADPH + H+ + Dihydrodipicolinate | cytosol | 1.3.1.26 | - | -